Lelliottia_amnigena_S10_bc10_testmultiplegenomes (TheMEMOLab/SalmonMicrobialGenomeAtlas_SMGA): Transport (part 2 of 3)
Organism: Lelliottia amnigena
205 reactions and 451 genes.
The model file names no subsystems; reactions are grouped by the subsystem or pathway that their identifiers have in BiGG, VMH, KEGG or MetaCyc, so a group may be only a fragment of its pathway.

- 2 H+ [cytosol] + Sodium [extracellular space] <-> 2 H+ [extracellular space] + Sodium [cytosol]. TRANS RXNBWI 115525cemaizeexpNA plus, encoded by Lelliottia_amnigena_S10_bc10__testmultiplegenomes.RAST.CDS.2794 or Lelliottia_amnigena_S10_bc10__testmultiplegenomes.RAST.CDS.1322 or Lelliottia_amnigena_S10_bc10__testmultiplegenomes.RAST.CDS.2633 or Lelliottia_amnigena_S10_bc10__testmultiplegenomes.RAST.CDS.3109 or Lelliottia_amnigena_S10_bc10__testmultiplegenomes.RAST.CDS.2829 or Lelliottia_amnigena_S10_bc10__testmultiplegenomes.RAST.CDS.3563 or Lelliottia_amnigena_S10_bc10__testmultiplegenomes.RAST.CDS.1809 or Lelliottia_amnigena_S10_bc10__testmultiplegenomes.RAST.CDS.3618.
- D-Glucose [extracellular space] + Phosphoenolpyruvate [cytosol] -> Pyruvate [cytosol] + D-Glucose 6-phosphate [cytosol]. D glucose transport via PEP Pyr PTS, encoded by Lelliottia_amnigena_S10_bc10__testmultiplegenomes.RAST.CDS.1278 or (Lelliottia_amnigena_S10_bc10__testmultiplegenomes.RAST.CDS.1382 or Lelliottia_amnigena_S10_bc10__testmultiplegenomes.RAST.CDS.1380 or Lelliottia_amnigena_S10_bc10__testmultiplegenomes.RAST.CDS.1381 or Lelliottia_amnigena_S10_bc10__testmultiplegenomes.RAST.CDS.5022) or Lelliottia_amnigena_S10_bc10__testmultiplegenomes.RAST.CDS.1279 or (Lelliottia_amnigena_S10_bc10__testmultiplegenomes.RAST.CDS.4003 or Lelliottia_amnigena_S10_bc10__testmultiplegenomes.RAST.CDS.4725 or Lelliottia_amnigena_S10_bc10__testmultiplegenomes.RAST.CDS.4004) or (Lelliottia_amnigena_S10_bc10__testmultiplegenomes.RAST.CDS.1179 or Lelliottia_amnigena_S10_bc10__testmultiplegenomes.RAST.CDS.3100) or Lelliottia_amnigena_S10_bc10__testmultiplegenomes.RAST.CDS.1277 or (Lelliottia_amnigena_S10_bc10__testmultiplegenomes.RAST.CDS.4004 or Lelliottia_amnigena_S10_bc10__testmultiplegenomes.RAST.CDS.4725 or Lelliottia_amnigena_S10_bc10__testmultiplegenomes.RAST.CDS.4003) or (Lelliottia_amnigena_S10_bc10__testmultiplegenomes.RAST.CDS.1381 or Lelliottia_amnigena_S10_bc10__testmultiplegenomes.RAST.CDS.1380 or Lelliottia_amnigena_S10_bc10__testmultiplegenomes.RAST.CDS.5022 or Lelliottia_amnigena_S10_bc10__testmultiplegenomes.RAST.CDS.1382).
- 2 Phosphate [cytosol] + D-Glucose 6-phosphate [extracellular space] <-> 2 Phosphate [extracellular space] + D-Glucose 6-phosphate [cytosol]. Glucose 6 phosphate transport via phosphate antiport, encoded by Lelliottia_amnigena_S10_bc10__testmultiplegenomes.RAST.CDS.2889.
- Folate [extracellular space] + H+ [extracellular space] <-> H+ [cytosol] + Folate [cytosol]. folate transport via proton simport, encoded by unknown gene.
- Iron (Fe3+) [extracellular space] -> Iron (Fe3+) [cytosol]. TRANS RXNBWI 115528ce, encoded by (Lelliottia_amnigena_S10_bc10__testmultiplegenomes.RAST.CDS.4639 or Lelliottia_amnigena_S10_bc10__testmultiplegenomes.RAST.CDS.4638) and (Lelliottia_amnigena_S10_bc10__testmultiplegenomes.RAST.CDS.4637 or Lelliottia_amnigena_S10_bc10__testmultiplegenomes.RAST.CDS.4636).
- H+ [extracellular space] + L-Threonine [extracellular space] <-> H+ [cytosol] + L-Threonine [cytosol]. TRANS RXNBWI 115637cemaizeexpTHR, encoded by Lelliottia_amnigena_S10_bc10__testmultiplegenomes.RAST.CDS.2124 or Lelliottia_amnigena_S10_bc10__testmultiplegenomes.RAST.CDS.2123.
- H+ [extracellular space] + L-Tyrosine [extracellular space] <-> H+ [cytosol] + L-Tyrosine [cytosol]. TRANS RXNBWI 115637cemaizeexpTYR (EC 2.A.3.1.-), encoded by Lelliottia_amnigena_S10_bc10__testmultiplegenomes.RAST.CDS.3647 or Lelliottia_amnigena_S10_bc10__testmultiplegenomes.RAST.CDS.654.
- H+ [extracellular space] + L-Phenylalanine [extracellular space] <-> H+ [cytosol] + L-Phenylalanine [cytosol]. TRANS RXNBWI 115637cemaizeexpPHE (EC 2.A.3.1.-), encoded by Lelliottia_amnigena_S10_bc10__testmultiplegenomes.RAST.CDS.3647 and Lelliottia_amnigena_S10_bc10__testmultiplegenomes.RAST.CDS.4040.
- H+ [extracellular space] + L-Serine [extracellular space] <-> H+ [cytosol] + L-Serine [cytosol]. TRANS RXNBWI 115637cemaizeexpSER (EC 2.A.42.-.-), encoded by Lelliottia_amnigena_S10_bc10__testmultiplegenomes.RAST.CDS.3312 or (Lelliottia_amnigena_S10_bc10__testmultiplegenomes.RAST.CDS.1746 or Lelliottia_amnigena_S10_bc10__testmultiplegenomes.RAST.CDS.1745).
- Nicotinate [extracellular space] <-> Nicotinate [cytosol]. Nicotinate transport Plasma membrane, encoded by unknown gene.
- H+ [cytosol] + Phosphate [cytosol] -> H+ [extracellular space] + Phosphate [extracellular space]. Inorganic phosphate transporter (EC 2.A.20.-.-), encoded by Lelliottia_amnigena_S10_bc10__testmultiplegenomes.RAST.CDS.2511 or Lelliottia_amnigena_S10_bc10__testmultiplegenomes.RAST.CDS.2512.
- 3 Sodium [extracellular space] + Phosphate [extracellular space] -> Phosphate [cytosol] + 3 Sodium [cytosol]. phosphate transport inout via three Na plus symporter (EC 2.A.58.-.-), encoded by Lelliottia_amnigena_S10_bc10__testmultiplegenomes.RAST.CDS.3127.
- H+ [extracellular space] + Inosine [extracellular space] <-> H+ [cytosol] + Inosine [cytosol]. TRANS RXNBWI 115572cemaizeexpINOSINE, encoded by Lelliottia_amnigena_S10_bc10__testmultiplegenomes.RAST.CDS.1899 or Lelliottia_amnigena_S10_bc10__testmultiplegenomes.RAST.CDS.1900.
- Deoxyadenosine [extracellular space] + H+ [extracellular space] <-> H+ [cytosol] + Deoxyadenosine [cytosol]. Transport of deoxyadenosine extracellular, encoded by Lelliottia_amnigena_S10_bc10__testmultiplegenomes.RAST.CDS.1899 or Lelliottia_amnigena_S10_bc10__testmultiplegenomes.RAST.CDS.1900.
- Adenosine [extracellular space] + H+ [extracellular space] <-> H+ [cytosol] + Adenosine [cytosol]. TRANS RXN 203ce, encoded by Lelliottia_amnigena_S10_bc10__testmultiplegenomes.RAST.CDS.1900 or Lelliottia_amnigena_S10_bc10__testmultiplegenomes.RAST.CDS.1899.
- H2O [extracellular space] <-> H2O [cytosol]. TRANS RXNBWI 115401cemaizeexpOH, encoded by Lelliottia_amnigena_S10_bc10__testmultiplegenomes.RAST.CDS.4444.
- Ammonium [extracellular space] <-> Ammonium [cytosol]. TRANS RXN 173ce, encoded by Lelliottia_amnigena_S10_bc10__testmultiplegenomes.RAST.CDS.3914 or Lelliottia_amnigena_S10_bc10__testmultiplegenomes.RAST.CDS.3915 or Lelliottia_amnigena_S10_bc10__testmultiplegenomes.RAST.CDS.3916.
- CO2 [extracellular space] <-> CO2 [cytosol]. CO2 transporter via diffusion, encoded by unknown gene.
- O2 [extracellular space] -> O2 [cytosol]. TRANS RXNAVI 26568ce, encoded by unknown gene.
- Acetate [extracellular space] + H+ [extracellular space] <-> H+ [cytosol] + Acetate [cytosol]. acetate reversible transport via proton symport (EC 2.A.1.13.-), encoded by Lelliottia_amnigena_S10_bc10__testmultiplegenomes.RAST.CDS.3560.
- Adenine [extracellular space] + H+ [extracellular space] <-> H+ [cytosol] + Adenine [cytosol]. TRANS RXN 198ce, encoded by Lelliottia_amnigena_S10_bc10__testmultiplegenomes.RAST.CDS.2836 or (Lelliottia_amnigena_S10_bc10__testmultiplegenomes.RAST.CDS.1900 or Lelliottia_amnigena_S10_bc10__testmultiplegenomes.RAST.CDS.1899).
- D-Alanine [extracellular space] + H+ [extracellular space] <-> H+ [cytosol] + D-Alanine [cytosol]. D alanine transport via proton symport (EC 2.A.3.1.-), encoded by Lelliottia_amnigena_S10_bc10__testmultiplegenomes.RAST.CDS.3312 or Lelliottia_amnigena_S10_bc10__testmultiplegenomes.RAST.CDS.3312.
- L-Alanine [extracellular space] + H+ [extracellular space] <-> H+ [cytosol] + L-Alanine [cytosol]. TRANS RXNBWI 115637cemaizeexpL ALPHA ALANINE, encoded by Lelliottia_amnigena_S10_bc10__testmultiplegenomes.RAST.CDS.3549.
- L-Asparagine [extracellular space] + H+ [extracellular space] <-> H+ [cytosol] + L-Asparagine [cytosol]. TRANS RXNBWI 115637cemaizeexpASN, encoded by Lelliottia_amnigena_S10_bc10__testmultiplegenomes.RAST.CDS.150.
- ATP [cytosol] + H2O [cytosol] + Butanesulfonate [extracellular space] -> H+ [cytosol] + ADP [cytosol] + Phosphate [cytosol] + Butanesulfonate [cytosol]. butanesulfonate transport via ABC system, encoded by Lelliottia_amnigena_S10_bc10__testmultiplegenomes.RAST.CDS.4529 or Lelliottia_amnigena_S10_bc10__testmultiplegenomes.RAST.CDS.4527 or Lelliottia_amnigena_S10_bc10__testmultiplegenomes.RAST.CDS.4526.
- H+ [extracellular space] + Calcium [cytosol] <-> H+ [cytosol] + Calcium [extracellular space]. calcium transport inout via proton antiporter (EC 2.A.19.-.-), encoded by Lelliottia_amnigena_S10_bc10__testmultiplegenomes.RAST.CDS.2194 or Lelliottia_amnigena_S10_bc10__testmultiplegenomes.RAST.CDS.444.
- ATP [cytosol] + H2O [cytosol] + Cadmium [cytosol] -> H+ [cytosol] + ADP [cytosol] + Phosphate [cytosol] + Cadmium [extracellular space]. Cadmium translocating P type ATPase (EC 3.6.3.3, 3.6.3.46, 3.A.3.-.-), encoded by Lelliottia_amnigena_S10_bc10__testmultiplegenomes.RAST.CDS.3976 or Lelliottia_amnigena_S10_bc10__testmultiplegenomes.RAST.CDS.2484 or Lelliottia_amnigena_S10_bc10__testmultiplegenomes.RAST.CDS.2485.
- H+ [extracellular space] + Potassium [extracellular space] + Cadmium [cytosol] <-> H+ [cytosol] + Cadmium [extracellular space] + Potassium [cytosol]. cadminum transport out via antiport, encoded by Lelliottia_amnigena_S10_bc10__testmultiplegenomes.RAST.CDS.4281.
- Potassium [cytosol] -> Potassium [extracellular space]. TRANS RXN 187ce (EC 1.A.1.-.-), encoded by Lelliottia_amnigena_S10_bc10__testmultiplegenomes.RAST.CDS.4344 or Lelliottia_amnigena_S10_bc10__testmultiplegenomes.RAST.CDS.4343 or Lelliottia_amnigena_S10_bc10__testmultiplegenomes.RAST.CDS.4345.
- H+ [extracellular space] + Potassium [extracellular space] + Zinc [cytosol] <-> H+ [cytosol] + Zinc [extracellular space] + Potassium [cytosol]. ZN2t4, encoded by Lelliottia_amnigena_S10_bc10__testmultiplegenomes.RAST.CDS.4281.
- H+ [extracellular space] + Potassium [extracellular space] <-> H+ [cytosol] + Potassium [cytosol]. TRANS RXN 3ce (EC 2.A.37.-.-), encoded by Lelliottia_amnigena_S10_bc10__testmultiplegenomes.RAST.CDS.2301 or (Lelliottia_amnigena_S10_bc10__testmultiplegenomes.RAST.CDS.2803 or Lelliottia_amnigena_S10_bc10__testmultiplegenomes.RAST.CDS.2805 or Lelliottia_amnigena_S10_bc10__testmultiplegenomes.RAST.CDS.2804) or Lelliottia_amnigena_S10_bc10__testmultiplegenomes.RAST.CDS.2577.
- H+ [extracellular space] + Potassium [cytosol] -> H+ [cytosol] + Potassium [extracellular space]. TRANS RXNBWI 115525cemaizeexpK plus (EC 2.A.37.-.-), encoded by (Lelliottia_amnigena_S10_bc10__testmultiplegenomes.RAST.CDS.2352 or Lelliottia_amnigena_S10_bc10__testmultiplegenomes.RAST.CDS.2353 or Lelliottia_amnigena_S10_bc10__testmultiplegenomes.RAST.CDS.2354) or (Lelliottia_amnigena_S10_bc10__testmultiplegenomes.RAST.CDS.3581 or Lelliottia_amnigena_S10_bc10__testmultiplegenomes.RAST.CDS.3582).
- ATP [cytosol] + H2O [cytosol] + Potassium [extracellular space] -> H+ [cytosol] + ADP [cytosol] + Phosphate [cytosol] + Potassium [cytosol]. K plus importing ATPase (EC 3.6.3.10, 3.6.3.12, 7.2.2.d), encoded by Lelliottia_amnigena_S10_bc10__testmultiplegenomes.RAST.CDS.4238 or Lelliottia_amnigena_S10_bc10__testmultiplegenomes.RAST.CDS.4237 or (Lelliottia_amnigena_S10_bc10__testmultiplegenomes.RAST.CDS.4240 or Lelliottia_amnigena_S10_bc10__testmultiplegenomes.RAST.CDS.4239).
- ATP [cytosol] + H2O [cytosol] + Zinc [extracellular space] -> H+ [cytosol] + ADP [cytosol] + Phosphate [cytosol] + Zinc [cytosol]. zinc transport via ABC system (EC 3.A.1.15.-, 7.2.2.s), encoded by (Lelliottia_amnigena_S10_bc10__testmultiplegenomes.RAST.CDS.1653 or Lelliottia_amnigena_S10_bc10__testmultiplegenomes.RAST.CDS.576 or Lelliottia_amnigena_S10_bc10__testmultiplegenomes.RAST.CDS.1652) or (Lelliottia_amnigena_S10_bc10__testmultiplegenomes.RAST.CDS.1654 or Lelliottia_amnigena_S10_bc10__testmultiplegenomes.RAST.CDS.578) or (Lelliottia_amnigena_S10_bc10__testmultiplegenomes.RAST.CDS.1655 or Lelliottia_amnigena_S10_bc10__testmultiplegenomes.RAST.CDS.577 or Lelliottia_amnigena_S10_bc10__testmultiplegenomes.RAST.CDS.1656).
- ATP [cytosol] + H2O [cytosol] + Cys Gly [extracellular space] -> H+ [cytosol] + ADP [cytosol] + Phosphate [cytosol] + Cys Gly [cytosol]. oligopeptide transporting ATPase (EC 3.6.3.23, 3.A.1.5.-), encoded by (Lelliottia_amnigena_S10_bc10__testmultiplegenomes.RAST.CDS.3083 or Lelliottia_amnigena_S10_bc10__testmultiplegenomes.RAST.CDS.3082) or (Lelliottia_amnigena_S10_bc10__testmultiplegenomes.RAST.CDS.3085 or Lelliottia_amnigena_S10_bc10__testmultiplegenomes.RAST.CDS.3086) or Lelliottia_amnigena_S10_bc10__testmultiplegenomes.RAST.CDS.3080 or Lelliottia_amnigena_S10_bc10__testmultiplegenomes.RAST.CDS.3081 or Lelliottia_amnigena_S10_bc10__testmultiplegenomes.RAST.CDS.3084.
- ATP [cytosol] + H2O [cytosol] + Ethanesulfonate [extracellular space] -> H+ [cytosol] + ADP [cytosol] + Phosphate [cytosol] + Ethanesulfonate [cytosol]. ethanesulfonate transport via ABC system, encoded by Lelliottia_amnigena_S10_bc10__testmultiplegenomes.RAST.CDS.4529 or Lelliottia_amnigena_S10_bc10__testmultiplegenomes.RAST.CDS.4527 or Lelliottia_amnigena_S10_bc10__testmultiplegenomes.RAST.CDS.4526.
- Formate [extracellular space] + H+ [extracellular space] <-> H+ [cytosol] + Formate [cytosol]. formate transport in via proton symport, encoded by Lelliottia_amnigena_S10_bc10__testmultiplegenomes.RAST.CDS.4491.
- 3 H+ [cytosol] + Formate [cytosol] + Ubiquinone-8 [cytosol] -> 2 H+ [extracellular space] + CO2 [cytosol] + Ubiquinol-8 [cytosol]. formate dehydrogenase quinone 8 2 protons (EC 1.2.2.1), encoded by (Lelliottia_amnigena_S10_bc10__testmultiplegenomes.RAST.CDS.4926 or Lelliottia_amnigena_S10_bc10__testmultiplegenomes.RAST.CDS.2755 or Lelliottia_amnigena_S10_bc10__testmultiplegenomes.RAST.CDS.2754) and (Lelliottia_amnigena_S10_bc10__testmultiplegenomes.RAST.CDS.3190 or Lelliottia_amnigena_S10_bc10__testmultiplegenomes.RAST.CDS.3192 or Lelliottia_amnigena_S10_bc10__testmultiplegenomes.RAST.CDS.4929 or Lelliottia_amnigena_S10_bc10__testmultiplegenomes.RAST.CDS.3191) and (Lelliottia_amnigena_S10_bc10__testmultiplegenomes.RAST.CDS.82 or Lelliottia_amnigena_S10_bc10__testmultiplegenomes.RAST.CDS.80 or Lelliottia_amnigena_S10_bc10__testmultiplegenomes.RAST.CDS.81) and Lelliottia_amnigena_S10_bc10__testmultiplegenomes.RAST.CDS.2756 and (Lelliottia_amnigena_S10_bc10__testmultiplegenomes.RAST.CDS.4928 or Lelliottia_amnigena_S10_bc10__testmultiplegenomes.RAST.CDS.78) and Lelliottia_amnigena_S10_bc10__testmultiplegenomes.RAST.CDS.2757 and (Lelliottia_amnigena_S10_bc10__testmultiplegenomes.RAST.CDS.4927 or Lelliottia_amnigena_S10_bc10__testmultiplegenomes.RAST.CDS.79).
- Fumarate [extracellular space] + H+ [extracellular space] <-> H+ [cytosol] + Fumarate [cytosol]. Transport of dicarboxylates extracellular (EC 2.A.56.-.-), encoded by (Lelliottia_amnigena_S10_bc10__testmultiplegenomes.RAST.CDS.2546 or Lelliottia_amnigena_S10_bc10__testmultiplegenomes.RAST.CDS.2547) or (Lelliottia_amnigena_S10_bc10__testmultiplegenomes.RAST.CDS.4158 or Lelliottia_amnigena_S10_bc10__testmultiplegenomes.RAST.CDS.4159) or (Lelliottia_amnigena_S10_bc10__testmultiplegenomes.RAST.CDS.642 or Lelliottia_amnigena_S10_bc10__testmultiplegenomes.RAST.CDS.641) or Lelliottia_amnigena_S10_bc10__testmultiplegenomes.RAST.CDS.2488 or (Lelliottia_amnigena_S10_bc10__testmultiplegenomes.RAST.CDS.3247 or Lelliottia_amnigena_S10_bc10__testmultiplegenomes.RAST.CDS.3248).
- D-Gluconate [extracellular space] + H+ [extracellular space] <-> H+ [cytosol] + D-Gluconate [cytosol]. D gluconate transport via proton symport reversible, encoded by Lelliottia_amnigena_S10_bc10__testmultiplegenomes.RAST.CDS.2425 or Lelliottia_amnigena_S10_bc10__testmultiplegenomes.RAST.CDS.2424.
- D-Glucarate [extracellular space] + H+ [extracellular space] <-> H+ [cytosol] + D-Glucarate [cytosol]. D glucarate transport via proton symport reversible (EC 2.A.3.1.-), encoded by Lelliottia_amnigena_S10_bc10__testmultiplegenomes.RAST.CDS.1737 or Lelliottia_amnigena_S10_bc10__testmultiplegenomes.RAST.CDS.2131.
- D-Glucuronate [extracellular space] + H+ [extracellular space] <-> H+ [cytosol] + D-Glucuronate [cytosol]. D glucuronate transport via proton symport reversible (EC 2.A.1.14.-), encoded by Lelliottia_amnigena_S10_bc10__testmultiplegenomes.RAST.CDS.2103 or Lelliottia_amnigena_S10_bc10__testmultiplegenomes.RAST.CDS.2104 or Lelliottia_amnigena_S10_bc10__testmultiplegenomes.RAST.CDS.4369.
- Glycine [extracellular space] + H+ [extracellular space] <-> H+ [cytosol] + Glycine [cytosol]. TRANS RXNBWI 115637cemaizeexpGLY (EC 2.A.3.1.-), encoded by Lelliottia_amnigena_S10_bc10__testmultiplegenomes.RAST.CDS.3549 or Lelliottia_amnigena_S10_bc10__testmultiplegenomes.RAST.CDS.3312.
- ATP [cytosol] + H2O [cytosol] + Hexanesulfonate [extracellular space] -> H+ [cytosol] + ADP [cytosol] + Phosphate [cytosol] + Hexanesulfonate [cytosol]. hexanesulfonate transport via ABC system, encoded by Lelliottia_amnigena_S10_bc10__testmultiplegenomes.RAST.CDS.4529 or Lelliottia_amnigena_S10_bc10__testmultiplegenomes.RAST.CDS.4527 or Lelliottia_amnigena_S10_bc10__testmultiplegenomes.RAST.CDS.4526.
- ATP [cytosol] + H2O [cytosol] + Isethionic acid [extracellular space] -> H+ [cytosol] + ADP [cytosol] + Phosphate [cytosol] + Isethionic acid [cytosol]. Isethionate transport via ABC system, encoded by Lelliottia_amnigena_S10_bc10__testmultiplegenomes.RAST.CDS.4529 or Lelliottia_amnigena_S10_bc10__testmultiplegenomes.RAST.CDS.4527 or Lelliottia_amnigena_S10_bc10__testmultiplegenomes.RAST.CDS.4526.
- H+ [extracellular space] + L-Lactate [extracellular space] <-> H+ [cytosol] + L-Lactate [cytosol]. L lactate reversible transport via proton symport, encoded by Lelliottia_amnigena_S10_bc10__testmultiplegenomes.RAST.CDS.3012.
- H+ [extracellular space] + D-Malate [extracellular space] <-> H+ [cytosol] + D-Malate [cytosol]. D malate transport in via proton symport, encoded by Lelliottia_amnigena_S10_bc10__testmultiplegenomes.RAST.CDS.2546 or Lelliottia_amnigena_S10_bc10__testmultiplegenomes.RAST.CDS.2547.
- H+ [extracellular space] + L-Malate [extracellular space] <-> H+ [cytosol] + L-Malate [cytosol]. Maltose permease MAL31 (EC 2.A.56.-.-), encoded by (Lelliottia_amnigena_S10_bc10__testmultiplegenomes.RAST.CDS.642 or Lelliottia_amnigena_S10_bc10__testmultiplegenomes.RAST.CDS.641) or (Lelliottia_amnigena_S10_bc10__testmultiplegenomes.RAST.CDS.3248 or Lelliottia_amnigena_S10_bc10__testmultiplegenomes.RAST.CDS.3247).
- ATP [cytosol] + H2O [cytosol] + Maltotriose [extracellular space] -> H+ [cytosol] + ADP [cytosol] + Phosphate [cytosol] + Maltotriose [cytosol]. ATP phosphohydrolase disaccharide importing (EC 3.6.3.18), encoded by Lelliottia_amnigena_S10_bc10__testmultiplegenomes.RAST.CDS.3144 or Lelliottia_amnigena_S10_bc10__testmultiplegenomes.RAST.CDS.3143.
- ATP [cytosol] + H2O [cytosol] + L-Methionine Sulfoxide [extracellular space] -> H+ [cytosol] + ADP [cytosol] + Phosphate [cytosol] + L-Methionine Sulfoxide [cytosol]. L methionine S oxide transport via ABC system, encoded by (Lelliottia_amnigena_S10_bc10__testmultiplegenomes.RAST.CDS.3990 or Lelliottia_amnigena_S10_bc10__testmultiplegenomes.RAST.CDS.4954 or Lelliottia_amnigena_S10_bc10__testmultiplegenomes.RAST.CDS.3745) and (Lelliottia_amnigena_S10_bc10__testmultiplegenomes.RAST.CDS.3992 or Lelliottia_amnigena_S10_bc10__testmultiplegenomes.RAST.CDS.3746 or Lelliottia_amnigena_S10_bc10__testmultiplegenomes.RAST.CDS.4953).
- ATP [cytosol] + H2O [cytosol] + L-methionine-R-sulfoxide [extracellular space] -> H+ [cytosol] + ADP [cytosol] + Phosphate [cytosol] + L-methionine-R-sulfoxide [cytosol]. L methionine R oxide transport via ABC system, encoded by (Lelliottia_amnigena_S10_bc10__testmultiplegenomes.RAST.CDS.3992 or Lelliottia_amnigena_S10_bc10__testmultiplegenomes.RAST.CDS.3746 or Lelliottia_amnigena_S10_bc10__testmultiplegenomes.RAST.CDS.4953) and (Lelliottia_amnigena_S10_bc10__testmultiplegenomes.RAST.CDS.3745 or Lelliottia_amnigena_S10_bc10__testmultiplegenomes.RAST.CDS.4954 or Lelliottia_amnigena_S10_bc10__testmultiplegenomes.RAST.CDS.3990).
- H+ [extracellular space] + Manganese [extracellular space] -> H+ [cytosol] + Manganese [cytosol]. manganese transport in via proton symport (EC 2.A.55.-.-), encoded by Lelliottia_amnigena_S10_bc10__testmultiplegenomes.RAST.CDS.1253.
- ATP [cytosol] + H2O [cytosol] + Methanesulfonate [extracellular space] -> H+ [cytosol] + ADP [cytosol] + Phosphate [cytosol] + Methanesulfonate [cytosol]. methanesulfonate transport via ABC system, encoded by Lelliottia_amnigena_S10_bc10__testmultiplegenomes.RAST.CDS.4529 or Lelliottia_amnigena_S10_bc10__testmultiplegenomes.RAST.CDS.4527 or Lelliottia_amnigena_S10_bc10__testmultiplegenomes.RAST.CDS.4526.
- H+ [extracellular space] + Nitrite [extracellular space] <-> H+ [cytosol] + Nitrite [cytosol]. nitrite transport in via proton symport reversible, encoded by Lelliottia_amnigena_S10_bc10__testmultiplegenomes.RAST.CDS.425 or Lelliottia_amnigena_S10_bc10__testmultiplegenomes.RAST.CDS.91.
- H+ [extracellular space] + Nitrate [extracellular space] -> H+ [cytosol] + Nitrate [cytosol]. nitrate transport in via proton symport, encoded by Lelliottia_amnigena_S10_bc10__testmultiplegenomes.RAST.CDS.425 or Lelliottia_amnigena_S10_bc10__testmultiplegenomes.RAST.CDS.91.
- 2 H+ [cytosol] + Nitrate [cytosol] + Ubiquinol-8 [cytosol] -> H2O [cytosol] + 2 H+ [extracellular space] + Nitrite [cytosol] + Ubiquinone-8 [cytosol]. Nitrate reductase Ubiquinol 8 periplasm (EC 1.7.99.4), encoded by ((Lelliottia_amnigena_S10_bc10__testmultiplegenomes.RAST.CDS.419 or Lelliottia_amnigena_S10_bc10__testmultiplegenomes.RAST.CDS.100) and (Lelliottia_amnigena_S10_bc10__testmultiplegenomes.RAST.CDS.93 or Lelliottia_amnigena_S10_bc10__testmultiplegenomes.RAST.CDS.92 or Lelliottia_amnigena_S10_bc10__testmultiplegenomes.RAST.CDS.423 or Lelliottia_amnigena_S10_bc10__testmultiplegenomes.RAST.CDS.422 or Lelliottia_amnigena_S10_bc10__testmultiplegenomes.RAST.CDS.424 or Lelliottia_amnigena_S10_bc10__testmultiplegenomes.RAST.CDS.94) and (Lelliottia_amnigena_S10_bc10__testmultiplegenomes.RAST.CDS.420 or Lelliottia_amnigena_S10_bc10__testmultiplegenomes.RAST.CDS.99) and (Lelliottia_amnigena_S10_bc10__testmultiplegenomes.RAST.CDS.96 or Lelliottia_amnigena_S10_bc10__testmultiplegenomes.RAST.CDS.98 or Lelliottia_amnigena_S10_bc10__testmultiplegenomes.RAST.CDS.421 or Lelliottia_amnigena_S10_bc10__testmultiplegenomes.RAST.CDS.97 or Lelliottia_amnigena_S10_bc10__testmultiplegenomes.RAST.CDS.95)) or (Lelliottia_amnigena_S10_bc10__testmultiplegenomes.RAST.CDS.431 or Lelliottia_amnigena_S10_bc10__testmultiplegenomes.RAST.CDS.430).
- 2 H+ [cytosol] + Nitrate [cytosol] + Menaquinol 8 [cytosol] -> H2O [cytosol] + 2 H+ [extracellular space] + Nitrite [cytosol] + Menaquinone 8 [cytosol]. Nitrate reductase Menaquinol 8 periplasm, encoded by ((Lelliottia_amnigena_S10_bc10__testmultiplegenomes.RAST.CDS.93 or Lelliottia_amnigena_S10_bc10__testmultiplegenomes.RAST.CDS.92 or Lelliottia_amnigena_S10_bc10__testmultiplegenomes.RAST.CDS.422 or Lelliottia_amnigena_S10_bc10__testmultiplegenomes.RAST.CDS.423 or Lelliottia_amnigena_S10_bc10__testmultiplegenomes.RAST.CDS.94 or Lelliottia_amnigena_S10_bc10__testmultiplegenomes.RAST.CDS.424) and (Lelliottia_amnigena_S10_bc10__testmultiplegenomes.RAST.CDS.419 or Lelliottia_amnigena_S10_bc10__testmultiplegenomes.RAST.CDS.100) and (Lelliottia_amnigena_S10_bc10__testmultiplegenomes.RAST.CDS.420 or Lelliottia_amnigena_S10_bc10__testmultiplegenomes.RAST.CDS.99) and (Lelliottia_amnigena_S10_bc10__testmultiplegenomes.RAST.CDS.95 or Lelliottia_amnigena_S10_bc10__testmultiplegenomes.RAST.CDS.421 or Lelliottia_amnigena_S10_bc10__testmultiplegenomes.RAST.CDS.97 or Lelliottia_amnigena_S10_bc10__testmultiplegenomes.RAST.CDS.98 or Lelliottia_amnigena_S10_bc10__testmultiplegenomes.RAST.CDS.96)) or (Lelliottia_amnigena_S10_bc10__testmultiplegenomes.RAST.CDS.430 or Lelliottia_amnigena_S10_bc10__testmultiplegenomes.RAST.CDS.431) or (Lelliottia_amnigena_S10_bc10__testmultiplegenomes.RAST.CDS.2379 or Lelliottia_amnigena_S10_bc10__testmultiplegenomes.RAST.CDS.432).
- 3 H+ [extracellular space] + Nitrate [cytosol] + cytcr [cytosol] -> H2O [cytosol] + Nitrite [cytosol] + cytcox [cytosol]. Nitrate reductase cytochrome c type 2 protons translocated, encoded by (Lelliottia_amnigena_S10_bc10__testmultiplegenomes.RAST.CDS.421 or Lelliottia_amnigena_S10_bc10__testmultiplegenomes.RAST.CDS.97 or Lelliottia_amnigena_S10_bc10__testmultiplegenomes.RAST.CDS.95 or Lelliottia_amnigena_S10_bc10__testmultiplegenomes.RAST.CDS.96 or Lelliottia_amnigena_S10_bc10__testmultiplegenomes.RAST.CDS.98) or Lelliottia_amnigena_S10_bc10__testmultiplegenomes.RAST.CDS.2380 or (Lelliottia_amnigena_S10_bc10__testmultiplegenomes.RAST.CDS.420 or Lelliottia_amnigena_S10_bc10__testmultiplegenomes.RAST.CDS.99) or (Lelliottia_amnigena_S10_bc10__testmultiplegenomes.RAST.CDS.419 or Lelliottia_amnigena_S10_bc10__testmultiplegenomes.RAST.CDS.100) or (Lelliottia_amnigena_S10_bc10__testmultiplegenomes.RAST.CDS.92 or Lelliottia_amnigena_S10_bc10__testmultiplegenomes.RAST.CDS.93 or Lelliottia_amnigena_S10_bc10__testmultiplegenomes.RAST.CDS.94 or Lelliottia_amnigena_S10_bc10__testmultiplegenomes.RAST.CDS.424 or Lelliottia_amnigena_S10_bc10__testmultiplegenomes.RAST.CDS.423 or Lelliottia_amnigena_S10_bc10__testmultiplegenomes.RAST.CDS.422) or (Lelliottia_amnigena_S10_bc10__testmultiplegenomes.RAST.CDS.431 or Lelliottia_amnigena_S10_bc10__testmultiplegenomes.RAST.CDS.430) or (Lelliottia_amnigena_S10_bc10__testmultiplegenomes.RAST.CDS.432 or Lelliottia_amnigena_S10_bc10__testmultiplegenomes.RAST.CDS.2379).
- H+ [extracellular space] + Riboflavin [extracellular space] <-> H+ [cytosol] + Riboflavin [cytosol]. riboflavin transport in via proton symport, encoded by unknown gene.
- H+ [extracellular space] + L-Rhamnose [extracellular space] <-> H+ [cytosol] + L-Rhamnose [cytosol]. L rhamnose transport via proton symport, encoded by Lelliottia_amnigena_S10_bc10__testmultiplegenomes.RAST.CDS.2731.
- H+ [extracellular space] + D-Serine [extracellular space] <-> H+ [cytosol] + D-Serine [cytosol]. D serine transport via proton symport (EC 2.A.3.1.-), encoded by Lelliottia_amnigena_S10_bc10__testmultiplegenomes.RAST.CDS.3312.
- ATP [cytosol] + H2O [cytosol] + Sulfoacetate [extracellular space] -> H+ [cytosol] + ADP [cytosol] + Phosphate [cytosol] + Sulfoacetate [cytosol]. sulfoacetate transport via ABC system, encoded by Lelliottia_amnigena_S10_bc10__testmultiplegenomes.RAST.CDS.4529 or Lelliottia_amnigena_S10_bc10__testmultiplegenomes.RAST.CDS.4527 or Lelliottia_amnigena_S10_bc10__testmultiplegenomes.RAST.CDS.4526.
- H+ [extracellular space] + Thymine [extracellular space] <-> H+ [cytosol] + Thymine [cytosol]. thymine transport inout via proton symport, encoded by Lelliottia_amnigena_S10_bc10__testmultiplegenomes.RAST.CDS.4616.
- H+ [extracellular space] + L-Tryptophan [extracellular space] <-> H+ [cytosol] + L-Tryptophan [cytosol]. TRANS RXNBWI 115637cemaizeexpTRP (EC 2.A.3.1.-), encoded by Lelliottia_amnigena_S10_bc10__testmultiplegenomes.RAST.CDS.2160 or Lelliottia_amnigena_S10_bc10__testmultiplegenomes.RAST.CDS.3647.
- D-Galacturonate [extracellular space] + H+ [extracellular space] <-> H+ [cytosol] + D-Galacturonate [cytosol]. D galacturonate transport via proton symport reversible (EC 2.A.1.14.-), encoded by Lelliottia_amnigena_S10_bc10__testmultiplegenomes.RAST.CDS.4369 or Lelliottia_amnigena_S10_bc10__testmultiplegenomes.RAST.CDS.2104 or Lelliottia_amnigena_S10_bc10__testmultiplegenomes.RAST.CDS.2103.
- 2-Dehydro-3-deoxy-D-gluconate [extracellular space] + H+ [extracellular space] <-> H+ [cytosol] + 2-Dehydro-3-deoxy-D-gluconate [cytosol]. 2 dehydro 3 deoxy D gluconate transport via proton symport reversible, encoded by Lelliottia_amnigena_S10_bc10__testmultiplegenomes.RAST.CDS.3231.
- H+ [extracellular space] + Putrescine [extracellular space] -> H+ [cytosol] + Putrescine [cytosol]. Transport of putrescine extracellular, encoded by Lelliottia_amnigena_S10_bc10__testmultiplegenomes.RAST.CDS.877 or Lelliottia_amnigena_S10_bc10__testmultiplegenomes.RAST.CDS.4233.
- ATP [cytosol] + H2O [cytosol] + Adenosylcobalamin [extracellular space] -> H+ [cytosol] + ADP [cytosol] + Phosphate [cytosol] + Adenosylcobalamin [cytosol]. Adenosylcobalamin transport via ABC system periplasm (EC 3.6.3.33), encoded by Lelliottia_amnigena_S10_bc10__testmultiplegenomes.RAST.CDS.4875 or (Lelliottia_amnigena_S10_bc10__testmultiplegenomes.RAST.CDS.3697 or Lelliottia_amnigena_S10_bc10__testmultiplegenomes.RAST.CDS.3695 or Lelliottia_amnigena_S10_bc10__testmultiplegenomes.RAST.CDS.3696) or Lelliottia_amnigena_S10_bc10__testmultiplegenomes.RAST.CDS.4907.
- ATP [cytosol] + H2O [cytosol] + D-Alanyl-D-alanine [extracellular space] -> H+ [cytosol] + ADP [cytosol] + Phosphate [cytosol] + D-Alanyl-D-alanine [cytosol]. D alanyl D alanine DalaDala transport via ABC system periplasm (EC 3.6.3.23), encoded by (Lelliottia_amnigena_S10_bc10__testmultiplegenomes.RAST.CDS.3083 or Lelliottia_amnigena_S10_bc10__testmultiplegenomes.RAST.CDS.3082) or (Lelliottia_amnigena_S10_bc10__testmultiplegenomes.RAST.CDS.3085 or Lelliottia_amnigena_S10_bc10__testmultiplegenomes.RAST.CDS.3086) or Lelliottia_amnigena_S10_bc10__testmultiplegenomes.RAST.CDS.3080 or Lelliottia_amnigena_S10_bc10__testmultiplegenomes.RAST.CDS.3081 or Lelliottia_amnigena_S10_bc10__testmultiplegenomes.RAST.CDS.3084.